Organism: Anaerospora hongkongensis. Proteins placed by automatic annotation (unreviewed entries).

Sub-pathway: phenylpyruvate from prephenate
Step 1 of 1: prephenate dehydratase (EC 4.2.1.51). Genes: pheA (EV210_10876, A0A4R1PYH7)
  prephenate + H(+) = 3-phenylpyruvate + CO2 + H2O [RHEA:21648]

Pathway: L-phenylalanine biosynthesis (amino-acid biosynthesis) in Anaerospora hongkongensis.
